Phospholipase C, beta 1 (1-phosphatidylinositol 4,5-bisphosphate phosphodiesterase beta egl-8, egl-8, UniProt Q9U6B9)

Organism: Caenorhabditis elegans
EC: 3.1.4.11

Regulation
[Guanine nucleotide-binding protein G(q):Guanosine triphosphate] activates (+) Phospholipase C, beta 1
[Guanosine triphosphate:Gαq] activates (+) Phospholipase C, beta 1
Succinate receptor 1 activates (+) Phospholipase C, beta 1

Function
Mediates the production of the second messenger molecules diacylglycerol (DAG) and inositol 1,4,5-trisphosphate (IP3) which plays an important role in the regulation of intracellular signaling cascades (By similarity). Required in the nervous system to modulate neuronal activity. Facilitates synaptic transmission at neuromuscular junctions by regulating the release of acetylcholine from the motor neurons and thus affecting locomotion (PubMed:10571228). Plays a role in efficient egg laying and defecation (PubMed:10571227, PubMed:10571228, PubMed:24212673). Involved in axon regeneration after injury (PubMed:23072806). Plays a role in male mating behavior by regulating spicule insertion and sperm transfer (PubMed:15958491). By triggering Ca(2+) transient via IP3-mediated activation of IPR3 receptor itr-1 in ASH sensory neurons, regulates avoidance behavior in response to nose touch (PubMed:19730689). By activating tpa-1 via DAG production, required for the expression of antimicrobial peptide nlp-29 in response to fungal infection (PubMed:19380113). During embryogenesis, may play a role in epidermal morphogenesis together with plc-1 (PubMed:18369461).